Organism: Saccharopolyspora erythraea NRRL 2338. Proteins placed by automatic annotation (unreviewed entries).

Sub-pathway: dimethylallyl diphosphate from (2E)-4-hydroxy-3-methylbutenyl diphosphate
Step 1 of 1: 4-hydroxy-3-methylbut-2-enyl diphosphate reductase (EC 1.17.7.4). Genes: ispH (SACE_0939, A4F898)
  isopentenyl diphosphate + 2 oxidized [2Fe-2S]-[ferredoxin] + H2O = (2E)-4-hydroxy-3-methylbut-2-enyl diphosphate + 2 reduced [2Fe-2S]-[ferredoxin] + 2 H(+) [RHEA:24488]
  dimethylallyl diphosphate + 2 oxidized [2Fe-2S]-[ferredoxin] + H2O = (2E)-4-hydroxy-3-methylbut-2-enyl diphosphate + 2 reduced [2Fe-2S]-[ferredoxin] + 2 H(+) [RHEA:24825]

Pathway: dimethylallyl diphosphate biosynthesis (isoprenoid biosynthesis) in Saccharopolyspora erythraea NRRL 2338.
